A KEGG organism pathway
Organism: Methanosarcina horonobensis (Prokaryotes > Archaea > Methanobacteriota > Methanosarcina)
Projected from a reference pathway through KEGG orthologs, so not all of it need apply to this organism.

Reactions
  3-Ketoglutaryl-[acp] methyl ester => 3-Hydroxyglutaryl-[acp] methyl ester. 3-Ketoglutaryl-[acp] methyl ester + NADPH + H+ <=> 3-Hydroxyglutaryl-[acp] methyl ester + NADP+ (R10116, EC 1.1.1.100). Catalysed by 3-oxoacyl-[acyl-carrier protein] reductase: MSHOH_1778.
  3-Ketopimeloyl-[acp] methyl ester => 3-Hydroxypimeloyl-[acp] methyl ester. 3-Ketopimeloyl-[acp] methyl ester + NADPH + H+ <=> 3-Hydroxypimeloyl-[acp] methyl ester + NADP+ (R10120, EC 1.1.1.100). Catalysed by 3-oxoacyl-[acyl-carrier protein] reductase: MSHOH_1778.
  Biotin => Biotinyl-5'-AMP. ATP + Biotin <=> Diphosphate + Biotinyl-5'-AMP (R01074, EC 6.3.4.15). Catalysed by BirA family transcriptional regulator, biotin operon repressor / biotin---[acetyl-CoA-carboxylase] ligase: MSHOH_3546.
  Biotinyl-5'-AMP => Holo-[carboxylase]. Biotinyl-5'-AMP + Apo-[carboxylase] <=> AMP + Holo-[carboxylase] (R05145, EC 6.3.4.15). Catalysed by BirA family transcriptional regulator, biotin operon repressor / biotin---[acetyl-CoA-carboxylase] ligase: MSHOH_3546.

Compounds on the reference map, across all species
L-Lysine; Urea; Biotin; 7,8-Diaminononanoate; Pimeloyl-CoA; 8-Amino-7-oxononanoate; Malonyl-[acyl-carrier protein]; Biotinyl-CoA; Dethiobiotin; Pimelate; Biocytin; Biotinyl-5'-AMP; Holo-[carboxylase]; Malonyl-[acp] methyl ester; Pimeloyl-[acyl-carrier protein]; Pimeloyl-[acyl-carrier protein] methyl ester; 3-Ketoglutaryl-[acp] methyl ester; 3-Hydroxyglutaryl-[acp] methyl ester; Enoylglutaryl-[acp] methyl ester; Glutaryl-[acp] methyl ester; 3-Ketopimeloyl-[acp] methyl ester; 3-Hydroxypimeloyl-[acp] methyl ester; Enoylpimeloyl-[acp] methyl ester; Bisnorbiotin; Tetranorbiotin; Biotin sulfoxide; Biotin sulfone; Long-chain acyl-[acyl-carrier protein]; 8-Amino-7-(carboxyamino)nonanoate

This pathway is Biotin metabolism - Methanosarcina horonobensis.
KEGG pathway mhor00780
Class: Metabolism > Metabolism of cofactors and vitamins

Biotin (vitamin H or vitamin B7) is the essential cofactor of biotin-dependent carboxylases, such as pyruvate carboxylase and acetyl-CoA carboxylase. Mammals cannot synthesize biotin, while in bacteria, fungi, and plants it is synthesized from pimelate thioester through different pathways. In E. coli and many organisms, pimelate thioester is derived from malonyl-ACP. The pathway starts with the methylation to malonyl-ACP methyl ester, followed by the fatty acid chain elongation cycle to form pimeloyl-ACP methyl ester, which is then demethylated to form pimeloyl-ACP. Pimeloyl-ACP is converted to biotin through the final four steps in the biotin bicyclic ring assembly, which are conserved among biotin-producing organisms. In B. subtilis, biotin is derived from pimeloyl-ACP formed by oxidative cleavage of long-chain acyl-ACPs. Some bacteria synthesize biotin from pimeloyl-CoA derived from pimelate. Biotin is covalently attached to biotin-dependent carboxylase by biotin protein ligase, also known as holocarboxylase synthase in mammals, to form an active holocarboxylase. After degradation of the biotinylated carboxylase into biocytin, it is further degraded by biotinidase to release free biotin, which is recycled in holocarboxylase synthesis. Biotin is catabolized by beta-oxidation of the valeric acid side chain or oxidation of sulfur in the heterocyclic ring.

Related pathways
  Fatty acid biosynthesis; Lysine degradation
